autoinducer AI-2 biosynthesis I

Organism: Streptococcus thermophilus CBC-S77
Source: Streptococcus_thermophilus_CBC_S77_PGDB PathoLogic 1.0 (computationally predicted pathway/genome database)

Steps:
1. S-adenosyl-L-methionine + a demethylated methyl donor => S-adenosyl-L-homocysteine + a methylated methyl donor + H+ (EC 2.1.1; RXN-7605)
   no enzyme is linked to this step in the database
2. S-adenosyl-L-homocysteine + H2O => S-ribosyl-L-homocysteine + adenine (EC 3.2.2.9; ADENOSYLHOMOCYSTEINE-NUCLEOSIDASE-RXN)
   enzyme: 5'-methylthioadenosine/S-adenosylhomocysteine nucleosidase, encoded by mtnN (NDNNOAAD_00423)
3. S-ribosyl-L-homocysteine => L-homocysteine + autoinducer 2 (EC 4.4.1.21; RIBOSYLHOMOCYSTEINASE-RXN)
   enzyme: S-ribosylhomocysteine lyase, encoded by luxS (NDNNOAAD_01142)
4. autoinducer 2 => (2R,4S)-2-methyl-2,4-dihydroxydihydrofuran-3-one (RXN-10015; spontaneous)
5. (2R,4S)-2-methyl-2,4-dihydroxydihydrofuran-3-one + H2O => (2R,4S)-2-methyl-2,3,3,4-tetrahydroxytetrahydrofuran (RXN-10017; spontaneous)

Genes (2): mtnN, luxS

Identifier: PWY-6153
Pathway class: Autoinducer Biosynthesis
Evidence: computational
